Pathway: Ubiquinone and other terpenoid-quinone biosynthesis - Erythrobacter sp. THAF29
KEGG pathway erf00130
Organism: Erythrobacter sp. THAF29 (Prokaryotes > Bacteria > Alphaproteobacteria > Erythrobacter)
Projected from a reference pathway through KEGG orthologs, so not all of it need apply to this organism.
Class: Metabolism > Metabolism of cofactors and vitamins

Ubiquinone biosynthesis, prokaryotes, chorismate (+ polyprenyl-PP) => ubiquinol (module M00117, partly present):
Step 1: Chorismate <=> 4-Hydroxybenzoate. Reaction R01302. No gene is listed for this step.
Step 2: 4-Hydroxybenzoate + all-trans-Polyprenyl diphosphate => 4-Hydroxy-3-polyprenylbenzoate. all-trans-Polyprenyl diphosphate + 4-Hydroxybenzoate <=> 4-Hydroxy-3-polyprenylbenzoate + Diphosphate (R05000, EC 2.5.1.39). Catalysed by 4-hydroxybenzoate polyprenyltransferase: ubiA (FIU90_07050).
Step 3: 4-Hydroxy-3-polyprenylbenzoate => 2-Polyprenylphenol. Reaction R04985. No gene is listed for this step.
Step 4: 2-Polyprenylphenol => 2-Polyprenyl-6-hydroxyphenol. Reaction R08768. No gene is listed for this step.
Step 5: 2-Polyprenyl-6-hydroxyphenol => 2-Polyprenyl-6-methoxyphenol. 2-Polyprenyl-6-hydroxyphenol + S-Adenosyl-L-methionine <=> 2-Polyprenyl-6-methoxyphenol + S-Adenosyl-L-homocysteine (R08769, EC 2.1.1.222). Catalysed by 2-polyprenyl-6-hydroxyphenyl methylase / 3-demethylubiquinone-9 3-methyltransferase: ubiG (FIU90_00600).
Step 6: 2-Polyprenyl-6-methoxyphenol => 2-Methoxy-6-all-trans-polyprenyl-1,4-benzoquinol. 2-Polyprenyl-6-methoxyphenol + Oxygen <=> 2-Methoxy-6-all-trans-polyprenyl-1,4-benzoquinol + H2O (R12658, EC 1.14.13.-). Catalysed by 2-octaprenyl-6-methoxyphenol hydroxylase: ubiH (FIU90_12970).
Step 7: 2-Methoxy-6-all-trans-polyprenyl-1,4-benzoquinol => 5-Methoxy-2-methyl-3-(all-trans-polyprenyl)benzene-1,4-diol. S-Adenosyl-L-methionine + 2-Methoxy-6-all-trans-polyprenyl-1,4-benzoquinol <=> S-Adenosyl-L-homocysteine + 5-Methoxy-2-methyl-3-(all-trans-polyprenyl)benzene-1,4-diol (R09737, EC 2.1.1.201). Catalysed by demethylmenaquinone methyltransferase / 2-methoxy-6-polyprenyl-1,4-benzoquinol methylase: ubiE3 (FIU90_15580).
Step 8: 5-Methoxy-2-methyl-3-(all-trans-polyprenyl)benzene-1,4-diol => 3-Demethylubiquinol. 5-Methoxy-2-methyl-3-(all-trans-polyprenyl)benzene-1,4-diol + Reduced acceptor + Oxygen <=> 3-Demethylubiquinol + Acceptor + H2O (R12067, EC 1.14.99.60). Catalysed by 3-demethoxyubiquinol 3-hydroxylase: coq7 (FIU90_02090).
Step 9: 3-Demethylubiquinol => Ubiquinol. S-Adenosyl-L-methionine + 3-Demethylubiquinol <=> S-Adenosyl-L-homocysteine + Ubiquinol (R12657, EC 2.1.1.64). Catalysed by 2-polyprenyl-6-hydroxyphenyl methylase / 3-demethylubiquinone-9 3-methyltransferase: ubiG.

Further reactions:
- Demethylmenaquinol => Menaquinol. Demethylmenaquinol + S-Adenosyl-L-methionine <=> Menaquinol + S-Adenosyl-L-homocysteine (R09736, EC 2.1.1.163). Catalysed by demethylmenaquinone methyltransferase / 2-methoxy-6-polyprenyl-1,4-benzoquinol methylase: ubiE3.
- Links 2-Polyprenyl-3-methyl-6-methoxy-1,4-benzoquinone and 2-Polyprenyl-3-methyl-5-hydroxy-6-methoxy-1,4-benzoquinone. 2-Polyprenyl-3-methyl-6-methoxy-1,4-benzoquinone + Reduced acceptor + Oxygen <=> 2-Polyprenyl-3-methyl-5-hydroxy-6-methoxy-1,4-benzoquinone + Acceptor + H2O (R08775, EC 1.14.13.-). Catalysed by 3-demethoxyubiquinol 3-hydroxylase: coq7.
- 3-(4-Hydroxyphenyl)pyruvate => Homogentisate. 3-(4-Hydroxyphenyl)pyruvate + Oxygen <=> Homogentisate + CO2 (R02521, EC 1.13.11.27). Catalysed by 4-hydroxyphenylpyruvate dioxygenase: hpd (FIU90_04520).
- 2-Polyprenyl-6-methoxyphenol + Oxygen <=> 2-Polyprenyl-6-methoxy-1,4-benzoquinone + H2O (R08773, EC 1.14.13.-). Catalysed by 2-octaprenyl-6-methoxyphenol hydroxylase: ubiH.
- 2-Polyprenyl-6-methoxy-1,4-benzoquinone + S-Adenosyl-L-methionine <=> 2-Polyprenyl-3-methyl-6-methoxy-1,4-benzoquinone + S-Adenosyl-L-homocysteine (R08774). Catalysed by demethylmenaquinone methyltransferase / 2-methoxy-6-polyprenyl-1,4-benzoquinol methylase: ubiE3.
